EMBL GEMs Burkholderia ubonensis MSMB22: Sulfur metabolism
Organism: Burkholderia ubonensis MSMB22
4 reactions and 3 genes.
The model file names no subsystems; reactions are grouped by the subsystem or pathway that their identifiers have in BiGG, VMH, KEGG or MetaCyc, so a group may be only a fragment of its pathway.

- Adenosine 5'-phosphosulfate + Reduced thioredoxin -> AMP + 2 H+ + Sulfite + Oxidized thioredoxin in the cytosol. Adenosine 5'-phosphosulfate reductase; (EC 1.8.4.10), encoded by WP_045567321.1.
- 5 H+ + 3 NADPH + Sulfite -> 3 H2O + Hydrogen sulfide + 3 NADP+ in the cytosol. Sulfite reductase (NADPH2) (EC 1.8.1.2), no gene assigned.
- Reduced FMN + O2 + Taurine -> Aminoacetaldehyde + FMN + H+ + H2O + Sulfite in the cytosol. FMNH2 dependent monooxygenase, encoded by WP_045566172.1.
- Aminoacetaldehyde + H2O + NAD+ -> Glycine + 2 H+ + NADH in the cytosol. Aminoacetaldehyde oxidation, encoded by WP_045566890.1.